Organism: Homo sapiens
Evidence: text mining, prediction, high-throughput screens or automatic expansion of pathway diagrams; not curated as such by hand

Text-mined or predicted regulation:
1. Transcription factors without a cited paper, each regulates transcription of [this gene product]: CTCF, EGR1, ESR1, FOS, FOXP1, GATA3, STAT1, TFAP2C [PAZAR, DoRothEA confidence D]

Target: SLC41A1
Identifier: Q8IVJ1
Protein name: Solute carrier family 41 member 1